Ether lipid metabolism - Nyctereutes procyonoides (raccoon dog)
KEGG pathway npo00565
Organism: Nyctereutes procyonoides (raccoon dog) (Eukaryotes > Animals > Mammals > Carnivora)
Genes are placed on KEGG's reference pathway by orthology. The organism may not use every step.
Class: Metabolism > Lipid metabolism

Sulfoglycolipids biosynthesis, ceramide/1-alkyl-2-acylglycerol => sulfatide/seminolipid (module M00067, complete in this genome)
1) N-Acylsphingosine => Galactosylceramide. UDP-alpha-D-galactose + N-Acylsphingosine <=> UDP + Galactosylceramide (R01500, EC 2.4.1.47). Catalysed by ceramide galactosyltransferase: UGT8 (129521117).
2) Galactosylceramide => Sulfatide. 3'-Phosphoadenylyl sulfate + Galactosylceramide <=> Adenosine 3',5'-bisphosphate + Sulfatide (R04017, EC 2.8.2.11). Catalysed by galactosylceramide sulfotransferase: GAL3ST1 (129507541).
3) New starting compound: 1-Alkyl-2-acylglycerol => Galactosyl-1-alkyl-2-acylglycerol. 1-Alkyl-2-acylglycerol + UDP-alpha-D-galactose <=> Galactosyl-1-alkyl-2-acylglycerol + UDP (R10804, EC 2.4.1.47). Catalysed by ceramide galactosyltransferase: UGT8.
4) Galactosyl-1-alkyl-2-acylglycerol => Seminolipid. 3'-Phosphoadenylyl sulfate + Galactosyl-1-alkyl-2-acylglycerol <=> Adenosine 3',5'-bisphosphate + Seminolipid (R10805, EC 2.8.2.11). Catalysed by galactosylceramide sulfotransferase: GAL3ST1.

Further reactions
* 1-(1-Alkenyl)-sn-glycero-3-phosphocholine => sn-Glycero-3-phosphocholine. 1-(1-Alkenyl)-sn-glycero-3-phosphocholine + H2O <=> Aldehyde + sn-Glycero-3-phosphocholine (R02745, EC 3.3.2.2). Catalysed by alkenylglycerophosphocholine hydrolase: TMEM86B (129500473), TMEM86A (129504798).
* sn-Glycero-3-phosphoethanolamine => 1-(1-Alkenyl)-sn-glycero-3-phosphoethanolamine. 1-(1-Alkenyl)-sn-glycero-3-phosphoethanolamine + H2O <=> Aldehyde + sn-Glycero-3-phosphoethanolamine (R03415, EC 3.3.2.2). Catalysed by alkenylglycerophosphocholine hydrolase: TMEM86B, TMEM86A.
* 1-(1-Alkenyl)-sn-glycero-3-phosphoethanolamine => O-1-Alk-1-enyl-2-acyl-sn-glycero-3-phosphoethanolamine. Acyl-CoA + 1-(1-Alkenyl)-sn-glycero-3-phosphoethanolamine <=> CoA + O-1-Alk-1-enyl-2-acyl-sn-glycero-3-phosphoethanolamine (R04413, EC 2.3.1.121). Catalysed by lysophospholipid acyltransferase: LPCAT4 (129504274).
* O-1-Alk-1-enyl-2-acyl-sn-glycero-3-phosphoethanolamine => 1-(1-Alkenyl)-sn-glycero-3-phosphoethanolamine. O-1-Alk-1-enyl-2-acyl-sn-glycero-3-phosphoethanolamine + H2O <=> 1-(1-Alkenyl)-sn-glycero-3-phosphoethanolamine + Carboxylate (R07379, EC 3.1.1.4). Catalysed by secretory phospholipase A2: PLA2G3 (129508345), PLA2G1B (129508367), PLA2G12B (129509347), PLA2G2D (129513272), PLA2G5 (129513303), PLA2G2C (129513595), PLA2G2F (129513961), 129514271, 129519852, PLA2G12A (129521242); phospholipase B1, membrane-associated: PLB1 (129510912); cytosolic phospholipase A2: PLA2G4B (129504094), PLA2G4E (129504214), PLA2G4D (129504267), PLA2G4F (129504273), PLA2G4A (129506021); calcium-independent phospholipase A2: PLA2G6 (129511663); HRAS-like suppressor 3: PLAAT3 (129503025).
* 1-(1-Alkenyl)-sn-glycero-3-phosphoethanolamine => 1-(1-Alkenyl)-sn-glycerol. 1-(1-Alkenyl)-sn-glycero-3-phosphoethanolamine + H2O <=> 1-(1-Alkenyl)-sn-glycerol + Ethanolamine phosphate (R07380, EC 3.1.4.-). Catalysed by ectonucleotide pyrophosphatase/phosphodiesterase family member 6: ENPP6 (129503562).
* 1-(1-Alkenyl)-sn-glycero-3-phosphoethanolamine => 1-(1-Alkenyl)-sn-glycero-3-phosphate. 1-(1-Alkenyl)-sn-glycero-3-phosphoethanolamine + H2O <=> 1-(1-Alkenyl)-sn-glycero-3-phosphate + Ethanolamine (R07388, EC 3.1.4.39). Catalysed by ectonucleotide pyrophosphatase/phosphodiesterase family member 2: ENPP2 (129502546); lysophospholipase D: GDPD1 (129494233), GDPD3 (129520004).
* O-1-Alk-1-enyl-2-acyl-sn-glycero-3-phosphoethanolamine <=> 1-Alkenyl-2-acylglycerol. O-1-Alk-1-enyl-2-acyl-sn-glycero-3-phosphoethanolamine + CMP <=> 1-Alkenyl-2-acylglycerol + CDP-ethanolamine (R07384, EC 2.7.8.1). Catalysed by ethanolaminephosphotransferase: SELENOI (129510901); choline/ethanolamine phosphotransferase: CEPT1 (129519187).
* O-1-Alk-1-enyl-2-acyl-sn-glycero-3-phosphoethanolamine => 2-Acyl-1-(1-alkenyl)-sn-glycero-3-phosphate. O-1-Alk-1-enyl-2-acyl-sn-glycero-3-phosphoethanolamine + H2O <=> 2-Acyl-1-(1-alkenyl)-sn-glycero-3-phosphate + Ethanolamine (R07385, EC 3.1.4.4). Catalysed by phospholipase D1/2: PLD2 (129497555), PLD1 (129498486); phospholipase D3/4: PLD4 (129496140), PLD3 (129499852).
* 1-Alkyl-2-acetyl-sn-glycerol => 2-Acetyl-1-alkyl-sn-glycero-3-phosphocholine. CDP-choline + 1-Alkyl-2-acetyl-sn-glycerol <=> CMP + 2-Acetyl-1-alkyl-sn-glycero-3-phosphocholine (R04321, EC 2.7.8.2). Catalysed by diacylglycerol cholinephosphotransferase: CHPT1 (129516968); choline/ethanolamine phosphotransferase: CEPT1.
* 2-Acetyl-1-alkyl-sn-glycero-3-phosphocholine => 1-Organyl-2-lyso-sn-glycero-3-phosphocholine. 2-Acetyl-1-alkyl-sn-glycero-3-phosphocholine + H2O <=> 1-Organyl-2-lyso-sn-glycero-3-phosphocholine + Acetate (R04452, EC 3.1.1.47). Catalysed by platelet-activating factor acetylhydrolase: PLA2G7 (129512704), 129512801, PAFAH2 (129513522); platelet-activating factor acetylhydrolase IB subunit alpha: PAFAH1B1 (129507494); platelet-activating factor acetylhydrolase IB subunit beta/gamma: PAFAH1B2 (129496683), PAFAH1B3 (129500182).
* 1-Organyl-2-lyso-sn-glycero-3-phosphocholine => 2-Acetyl-1-alkyl-sn-glycero-3-phosphocholine. Acetyl-CoA + 1-Organyl-2-lyso-sn-glycero-3-phosphocholine <=> CoA + 2-Acetyl-1-alkyl-sn-glycero-3-phosphocholine (R03437, EC 2.3.1.67). Catalysed by lysophosphatidylcholine acyltransferase / lyso-PAF acetyltransferase: LPCAT1 (129498843), LPCAT2 (129513494); lysophospholipid acyltransferase: LPCAT4.
* 1-Organyl-2-lyso-sn-glycero-3-phosphocholine => 1-Radyl-2-acyl-sn-glycero-3-phosphocholine. Acyl-CoA + 1-Organyl-2-lyso-sn-glycero-3-phosphocholine <=> CoA + 1-Radyl-2-acyl-sn-glycero-3-phosphocholine (R03438, EC 2.3.1.23). Catalysed by lysophosphatidylcholine acyltransferase / lyso-PAF acetyltransferase: LPCAT1, LPCAT2.
* 1-Radyl-2-acyl-sn-glycero-3-phosphocholine => 1-Organyl-2-lyso-sn-glycero-3-phosphocholine. 1-Radyl-2-acyl-sn-glycero-3-phosphocholine + H2O <=> 1-Organyl-2-lyso-sn-glycero-3-phosphocholine + Carboxylate (R07387, EC 3.1.1.4). Catalysed by secretory phospholipase A2: PLA2G3, PLA2G1B, PLA2G12B, PLA2G2D, PLA2G5, PLA2G2C, PLA2G2F, 129514271, 129519852, PLA2G12A; phospholipase B1, membrane-associated: PLB1; cytosolic phospholipase A2: PLA2G4B, PLA2G4E, PLA2G4D, PLA2G4F, PLA2G4A; calcium-independent phospholipase A2: PLA2G6; HRAS-like suppressor 3: PLAAT3.
* 2-Acyl-1-alkyl-sn-glycero-3-phosphate => 1-Alkyl-2-acylglycerol. 2-Acyl-1-alkyl-sn-glycero-3-phosphate + H2O <=> 1-Alkyl-2-acylglycerol + Orthophosphate (R04162, EC 3.1.3.4). Catalysed by phospholipid phosphatase: PLPP3 (129497009), PLPP1 (129513798), PLPP2 (129521517).
* 1-Alkyl-2-acylglycerol => 1-Alkyl-2-acylglycerophosphoethanolamine. CDP-ethanolamine + 1-Alkyl-2-acylglycerol <=> CMP + 1-Alkyl-2-acylglycerophosphoethanolamine (R06364, EC 2.7.8.1). Catalysed by ethanolaminephosphotransferase: SELENOI; choline/ethanolamine phosphotransferase: CEPT1.
* 1-Alkyl-2-acylglycerophosphoethanolamine => O-1-Alk-1-enyl-2-acyl-sn-glycero-3-phosphoethanolamine. 1-Alkyl-2-acylglycerophosphoethanolamine + 2 Ferrocytochrome b5 + Oxygen + 2 H+ <=> O-1-Alk-1-enyl-2-acyl-sn-glycero-3-phosphoethanolamine + 2 Ferricytochrome b5 + 2 H2O (R04571, EC 1.14.19.77). Catalysed by plasmanylethanolamine desaturase: PEDS1 (129521458).
* 1-Alkyl-2-acylglycerol => 1-Radyl-2-acyl-sn-glycero-3-phosphocholine. 1-Alkyl-2-acylglycerol + CDP-choline <=> 1-Radyl-2-acyl-sn-glycero-3-phosphocholine + CMP (R07389, EC 2.7.8.2). Catalysed by diacylglycerol cholinephosphotransferase: CHPT1; choline/ethanolamine phosphotransferase: CEPT1.
* Acylglycerone phosphate => O-Alkylglycerone phosphate. Acylglycerone phosphate + Long-chain alcohol <=> O-Alkylglycerone phosphate + Long-chain acid anion (R04311, EC 2.5.1.26). Catalysed by alkyldihydroxyacetonephosphate synthase: AGPS (129498617).

Modules complete in this genome
* Sulfoglycolipids biosynthesis, ceramide/1-alkyl-2-acylglycerol => sulfatide/seminolipid (M00067)
